(S)-3-hydroxy-3-methylglutaryl-CoA degradation in Giesbergeria anulus

Class: Metabolic intermediate metabolism. Proteins placed by automatic annotation (unreviewed entries).

Sub-pathway: acetoacetate from (S)-3-hydroxy-3-methylglutaryl-CoA
Step 1 of 1: hydroxymethylglutaryl-CoA lyase (EC 4.1.3.4). Genes: SAMN02982919_02753 (A0A1H9QUH8)
  (3S)-3-hydroxy-3-methylglutaryl-CoA = acetoacetate + acetyl-CoA [RHEA:24404]
